Organism: Cellulomonas fimi. Proteins placed by automatic annotation (unreviewed entries).

Sub-pathway: D-fructose 6-phosphate from N-acetylneuraminate
Step 3 of 5: N-acylglucosamine-6-phosphate 2-epimerase (EC 5.1.3.9). Genes: nanE (HIR71_12115, A0A7Y0M0T5)
  an N-acyl-D-glucosamine 6-phosphate = an N-acyl-D-mannosamine 6-phosphate [RHEA:23932]
Step 5 of 5: glucosamine-6-phosphate deaminase (EC 3.5.99.6). Genes: nagB (HIR71_12170, A0A7Y0LZV6)
  alpha-D-glucosamine 6-phosphate + H2O = beta-D-fructose 6-phosphate + NH4(+) [RHEA:12172]

Pathway: N-acetylneuraminate degradation (amino-sugar metabolism) in Cellulomonas fimi.
